A KEGG organism pathway
Organism: Nicotiana sylvestris (wood tobacco) (Eukaryotes > Plants > Eudicots > Nightshade family)
Projected from a reference pathway through KEGG orthologs, so not all of it need apply to this organism.

Genes
  104218227: luminal-binding protein 5-like [K09490; EC 5.6.1.10]
  104221177: luminal-binding protein 4-like [K09490; EC 5.6.1.10]
  104223567: luminal-binding protein 5 [K09490; EC 5.6.1.10]
  104236508: luminal-binding protein 4 [K09490; EC 5.6.1.10]
  104248209: luminal-binding protein [K09490; EC 5.6.1.10]
  104240540: eIF-2-alpha kinase GCN2 isoform X1 [K16196; EC 2.7.11.1]
  104211365: autophagy-related protein 8C-like isoform X1 [K08341]
  104211776: autophagy-related protein 8f-like [K08341]
  104213534: autophagy-related protein 8i [K08341]
  104214507: autophagy-related protein 8C-like [K08341]
  104218890: autophagy-related protein 8C-like isoform X1 [K08341]
  104230643: autophagy-related protein 8C-like [K08341]
  104242348: autophagy-related protein 8f [K08341]
  104211232: heat shock cognate protein 80-like [K04079]
  104215281: heat shock cognate protein 80-like [K04079]
  104219517: heat shock protein 83 [K04079]
  104233418: heat shock cognate protein 80 [K04079]
  104238508: heat shock protein 83-like [K04079]
  104244333: mitochondrial metalloendopeptidase OMA1 [K23010; EC 3.4.24.-]
  104228685: lon protease homolog 1, mitochondrial-like [K08675; EC 3.4.21.53]
  104216694: eukaryotic translation initiation factor 2 subunit alpha homolog [K03237]
  104220038: eukaryotic translation initiation factor 2 subunit alpha homolog isoform X1 [K03237]
  104217319: eukaryotic translation initiation factor 2 subunit beta-like isoform X1 [K03238]
  104244411: eukaryotic translation initiation factor 2 subunit beta-like [K03238]
  104218070: eukaryotic translation initiation factor 2 subunit gamma-like [K03242]
  104220173: eukaryotic translation initiation factor 2 subunit gamma-like [K03242]
  104231338: eukaryotic translation initiation factor 2 subunit gamma-like [K03242]
  104240632: eukaryotic translation initiation factor 2 subunit gamma-like [K03242]
  104217994: uncharacterized protein [K03239]
  104236671: uncharacterized protein isoform X1 [K03754]
  104242505: uncharacterized protein [K03754]
  104245332: uncharacterized protein isoform X1 [K03241]
  104222097: uncharacterized protein isoform X1 [K03680]
  104231128: uncharacterized protein [K03680]
  104231447: uncharacterized protein [K03240]
  trnI(cau) (27214830): tRNA-Ile [K14230]
  trnfM(cau) (27214836): tRNA-Met [K14230]
  trnI(cau) (27214846): tRNA-Ile [K14230]
  trnM(cau) (27214870): tRNA-Met [K14230]
  trnfM(cau) (27214888): tRNA-Met [K14230]
  trnM (3735142): tRNA-Met [K14230]
  trnfM (3735179): tRNA-Met [K14230]
  trnI (3735186): tRNA-Ile [K14230]
  trnI (3735188): tRNA-Ile [K14230]
  104215150: serine/threonine-protein phosphatase PP1 isozyme 9 [K06269; EC 3.1.3.16]
  104215368: serine/threonine-protein phosphatase PP1 isozyme 2-like [K06269; EC 3.1.3.16]
  104216294: serine/threonine-protein phosphatase PP1 isozyme 2-like [K06269; EC 3.1.3.16]
  104222374: serine/threonine-protein phosphatase PP1 isozyme 2 [K06269; EC 3.1.3.16]
  104230107: serine/threonine-protein phosphatase PP1 isozyme 1 [K06269; EC 3.1.3.16]
  104231669: serine/threonine-protein phosphatase PP1 isozyme 3 [K06269; EC 3.1.3.16]
  104238107: serine/threonine-protein phosphatase PP1 isozyme 9-like [K06269; EC 3.1.3.16]
  104245415: serine/threonine-protein phosphatase PP1-like isoform X1 [K06269; EC 3.1.3.16]
  104220313: heat shock 70 kDa protein, mitochondrial-like [K04043]
  104228492: heat shock 70 kDa protein, mitochondrial [K04043]
  104211120: chaperonin CPN60-2, mitochondrial-like [K04077; EC 5.6.1.7]
  104223465: chaperonin 60 subunit alpha 2, chloroplastic [K04077; EC 5.6.1.7]
  104224391: ruBisCO large subunit-binding protein subunit beta, chloroplastic isoform X1 [K04077; EC 5.6.1.7]
  104237729: chaperonin 60 subunit beta 2, chloroplastic [K04077; EC 5.6.1.7]
  104240245: ruBisCO large subunit-binding protein subunit beta, chloroplastic-like [K04077; EC 5.6.1.7]
  104242891: chaperonin CPN60-like 2, mitochondrial [K04077; EC 5.6.1.7]
  104245920: ruBisCO large subunit-binding protein subunit alpha [K04077; EC 5.6.1.7]
  104246573: chaperonin CPN60-2, mitochondrial [K04077; EC 5.6.1.7]
  104242814: serine/threonine-protein kinase TOR isoform X3 [K07203; EC 2.7.11.1]
  104246306: regulatory-associated protein of TOR 1 isoform X2 [K07204]
  104248319: regulatory-associated protein of TOR 1-like isoform X1 [K07204]
  104218311: target of rapamycin complex subunit LST8-1 [K08266]
  104247480: uncharacterized protein [K11137]
  104244719: uncharacterized protein [K20403]

This pathway is Integrated stress response (ISR) signaling pathway - Nicotiana sylvestris (wood tobacco).
KEGG pathway nsy04156
Class: Cellular Processes > Cell growth and death
